Prupe.2G256900 targets
Prunus persica, PlantRegMap

Method: promoter motif matches that lie in conserved elements or pass the FunTFBS conservation filter

Targets with a functional binding site (FunTFBS) (280):
Prupe.4G222500, Prupe.6G365800, Prupe.1G056200, Prupe.7G029000, Prupe.6G361300, Prupe.1G381600, Prupe.1G277200, Prupe.8G018000, Prupe.1G218700, Prupe.8G097700, Prupe.2G093800, Prupe.1G123000, Prupe.2G079100, Prupe.4G137900, Prupe.4G105500, Prupe.4G174900, Prupe.1G567000, Prupe.6G116300, Prupe.2G164300, Prupe.5G214900, Prupe.1G129300, Prupe.4G263300, Prupe.6G194700, Prupe.5G191200, Prupe.8G030100,
Prupe.1G465600, Prupe.4G233700, Prupe.5G117500, Prupe.1G575600, Prupe.7G100200, Prupe.8G263500, Prupe.5G097700, Prupe.3G041900, Prupe.1G420500, Prupe.1G277300, Prupe.5G226200, Prupe.4G108100, Prupe.2G168900, Prupe.5G016500, Prupe.7G201500, Prupe.6G136500, Prupe.6G343900, Prupe.3G038600, Prupe.8G016300, Prupe.1G264200, Prupe.1G333300, Prupe.4G052700, Prupe.6G178800, Prupe.3G278200, Prupe.7G154100,
Prupe.8G024900, Prupe.4G023500, Prupe.6G116000, Prupe.4G205100, Prupe.4G023400, Prupe.3G307600, Prupe.1G547600, Prupe.6G014300, Prupe.5G105300, Prupe.1G261500, Prupe.1G330000, Prupe.4G280900, Prupe.7G186800, Prupe.6G111400, Prupe.7G203300, Prupe.6G344900, Prupe.7G076700, Prupe.4G183500, Prupe.4G157500, Prupe.3G048900, Prupe.3G173500, Prupe.7G109700, Prupe.4G013500, Prupe.5G209900, Prupe.6G057100,
Prupe.7G039400, Prupe.3G307700, Prupe.3G212500, Prupe.5G092500, Prupe.5G214500, Prupe.8G097600, Prupe.7G245600, Prupe.1G373600, Prupe.1G189500, Prupe.6G094700, Prupe.7G180600, Prupe.8G001000, Prupe.8G258500, Prupe.4G279300, Prupe.3G026600, Prupe.1G251000, Prupe.3G188300, Prupe.1G135500, Prupe.5G223700, Prupe.3G201300, Prupe.8G119100, Prupe.2G325300, Prupe.2G228800, Prupe.5G045500, Prupe.1G417900,
Prupe.5G177800, Prupe.4G050700, Prupe.1G423900, Prupe.6G285800, Prupe.6G277000, Prupe.3G089300, Prupe.2G074700, Prupe.7G164800, Prupe.6G135000, Prupe.7G092100, Prupe.5G197100, Prupe.7G268300, Prupe.3G087100, Prupe.1G075800, Prupe.1G099300, Prupe.1G070100, Prupe.7G202600, Prupe.6G086100, Prupe.6G006900, Prupe.1G018400, Prupe.1G412200, Prupe.1G137600, Prupe.1G429500, Prupe.4G252800, Prupe.1G362500,
Prupe.1G475900, Prupe.1G312700, Prupe.1G205000, Prupe.4G064700, Prupe.6G192200, Prupe.1G572500, Prupe.4G058600, Prupe.5G203100, Prupe.8G230400, Prupe.8G204300, Prupe.6G071800, Prupe.5G198000, Prupe.3G003100, Prupe.6G351900, Prupe.1G262800, Prupe.5G167500, Prupe.3G257000, Prupe.1G405300, Prupe.1G358500, Prupe.8G248800, Prupe.6G128600, Prupe.8G044100, Prupe.1G429100, Prupe.2G314100, Prupe.8G076700,
Prupe.7G189400, Prupe.2G149500, Prupe.1G553800, Prupe.5G166600, Prupe.1G443200, Prupe.6G113000, Prupe.6G108800, Prupe.4G006800, Prupe.2G080600, Prupe.7G010900, Prupe.7G163300, Prupe.3G159200, Prupe.1G460200, Prupe.6G164900, Prupe.5G148700, Prupe.1G340800, Prupe.5G179400, Prupe.3G294000, Prupe.7G041800, Prupe.3G267800, Prupe.5G110700, Prupe.4G101500, Prupe.8G173700, Prupe.3G230600, Prupe.2G324500,
Prupe.1G192700, Prupe.1G434400, Prupe.2G267200, Prupe.6G063400, Prupe.1G381700, Prupe.1G270300, Prupe.3G139900, Prupe.1G475600, Prupe.1G309800, Prupe.5G178300, Prupe.2G081900, Prupe.4G086400, Prupe.8G187100, Prupe.4G039200, Prupe.6G187100, Prupe.6G363000, Prupe.7G003200, Prupe.2G120500, Prupe.8G078200, Prupe.1G328100, Prupe.8G206800, Prupe.4G016600, Prupe.7G154200, Prupe.1G301200, Prupe.1G057400,
Prupe.1G468100, Prupe.4G246000, Prupe.8G214600, Prupe.7G200200, Prupe.8G086400, Prupe.2G208600, Prupe.2G254100, Prupe.8G224900, Prupe.3G139800, Prupe.1G458800, Prupe.3G197600, Prupe.7G100100, Prupe.6G081600, Prupe.5G035600, Prupe.8G126400, Prupe.8G221200, Prupe.4G009000, Prupe.6G057400, Prupe.3G313900, Prupe.5G126900, Prupe.3G002300, Prupe.3G109000, Prupe.6G245200, Prupe.6G268500, Prupe.4G197600,
Prupe.2G270600, Prupe.6G362000, Prupe.1G502500, Prupe.1G575700, Prupe.5G007400, Prupe.1G070500, Prupe.1G570200, Prupe.7G001500, Prupe.4G107400, Prupe.1G086200, Prupe.1G204900, Prupe.6G279400, Prupe.4G065900, Prupe.4G194600, Prupe.1G329600, Prupe.3G284100, Prupe.6G336000, Prupe.1G099400, Prupe.7G083600, Prupe.6G314000, Prupe.1G136400, Prupe.4G282400, Prupe.6G152200, Prupe.3G286100, Prupe.4G023300,
Prupe.4G102400, Prupe.4G000500, Prupe.3G275400, Prupe.8G093200, Prupe.7G222100, Prupe.6G208000, Prupe.6G358500, Prupe.7G269300, Prupe.5G045600, Prupe.1G434300, Prupe.1G167900, Prupe.5G090400, Prupe.1G340300, Prupe.3G284000, Prupe.3G081200, Prupe.1G317200, Prupe.7G023800, Prupe.3G180600, Prupe.6G231500, Prupe.3G079900, Prupe.2G072000, Prupe.1G353100, Prupe.8G043000, Prupe.4G113300, Prupe.3G277100,
Prupe.6G322000, Prupe.6G357800, Prupe.3G193700, Prupe.6G245700, Prupe.6G028200

Targets with a motif in a conserved element (553):
Prupe.1G013700, Prupe.1G018500, Prupe.1G025500, Prupe.1G027600, Prupe.1G034000, Prupe.1G037700, Prupe.1G060700, Prupe.1G062300, Prupe.1G076600, Prupe.1G078100, Prupe.1G087000, Prupe.1G088800, Prupe.1G097000, Prupe.1G103700, Prupe.1G106500, Prupe.1G108500, Prupe.1G111200, Prupe.1G122900, Prupe.1G128100, Prupe.1G128500, Prupe.1G133100, Prupe.1G140300, Prupe.1G144200, Prupe.1G151200, Prupe.1G156100,
Prupe.1G169100, Prupe.1G169200, Prupe.1G178100, Prupe.1G179800, Prupe.1G185400, Prupe.1G193000, Prupe.1G210100, Prupe.1G210500, Prupe.1G212300, Prupe.1G223600, Prupe.1G223800, Prupe.1G237800, Prupe.1G240000, Prupe.1G240100, Prupe.1G242200, Prupe.1G244400, Prupe.1G259000, Prupe.1G265800, Prupe.1G267500, Prupe.1G274300, Prupe.1G281100, Prupe.1G284300, Prupe.1G284400, Prupe.1G297200, Prupe.1G300700,
Prupe.1G301900, Prupe.1G302100, Prupe.1G303100, Prupe.1G303900, Prupe.1G304200, Prupe.1G306300, Prupe.1G314000, Prupe.1G320900, Prupe.1G338800, Prupe.1G338900, Prupe.1G342400, Prupe.1G344700, Prupe.1G350800, Prupe.1G353300, Prupe.1G357100, Prupe.1G359100, Prupe.1G364800, Prupe.1G366500, Prupe.1G366600, Prupe.1G370800, Prupe.1G377000, Prupe.1G390200, Prupe.1G401600, Prupe.1G406300, Prupe.1G408900,
Prupe.1G415200, Prupe.1G418800, Prupe.1G421500, Prupe.1G421700, Prupe.1G450100, Prupe.1G466500, Prupe.1G468500, Prupe.1G479100, Prupe.1G479200, Prupe.1G489800, Prupe.1G500200, Prupe.1G501500, Prupe.1G511300, Prupe.1G514900, Prupe.1G530300, Prupe.1G530700, Prupe.1G542600, Prupe.1G548500, Prupe.1G577600, Prupe.1G582400, Prupe.1G585100, Prupe.1G586600, Prupe.2G002000, Prupe.2G012800, Prupe.2G027000,
Prupe.2G037100, Prupe.2G039000, Prupe.2G039700, Prupe.2G041200, Prupe.2G057400, Prupe.2G060800, Prupe.2G069100, Prupe.2G077200, Prupe.2G093900, Prupe.2G099500, Prupe.2G109400, Prupe.2G118100, Prupe.2G121200, Prupe.2G122100, Prupe.2G122200, Prupe.2G125600, Prupe.2G129900, Prupe.2G131100, Prupe.2G140400, Prupe.2G154500, Prupe.2G154800, Prupe.2G187400, Prupe.2G196100, Prupe.2G206900, Prupe.2G209000,
Prupe.2G213700, Prupe.2G213900, Prupe.2G214000, Prupe.2G215600, Prupe.2G218200, Prupe.2G230900, Prupe.2G235200, Prupe.2G235300, Prupe.2G235500, Prupe.2G241500, Prupe.2G247300, Prupe.2G250500, Prupe.2G251500, Prupe.2G255800, Prupe.2G257700, Prupe.2G260900, Prupe.2G261900, Prupe.2G265100, Prupe.2G272100, Prupe.2G277800, Prupe.2G280700, Prupe.2G299400, Prupe.2G304900, Prupe.2G306600, Prupe.2G307200,
Prupe.2G307900, Prupe.2G308000, Prupe.2G310600, Prupe.2G311600, Prupe.2G314000, Prupe.2G315000, Prupe.2G317100, Prupe.2G323000, Prupe.2G325800, Prupe.2G326300, Prupe.2G327200, Prupe.3G008500, Prupe.3G010800, Prupe.3G015600, Prupe.3G017700, Prupe.3G021700, Prupe.3G036000, Prupe.3G036200, Prupe.3G042400, Prupe.3G052900, Prupe.3G060500, Prupe.3G060900, Prupe.3G073400, Prupe.3G076100, Prupe.3G083700,
Prupe.3G093100, Prupe.3G096000, Prupe.3G097500, Prupe.3G101600, Prupe.3G102400, Prupe.3G104300, Prupe.3G107300, Prupe.3G113800, Prupe.3G122300, Prupe.3G126000, Prupe.3G126400, Prupe.3G126500, Prupe.3G126800, Prupe.3G133500, Prupe.3G134600, Prupe.3G140900, Prupe.3G144600, Prupe.3G145700, Prupe.3G146900, Prupe.3G149200, Prupe.3G152000, Prupe.3G165100, Prupe.3G178000, Prupe.3G185800, Prupe.3G186300,
Prupe.3G198800, Prupe.3G199600, Prupe.3G202700, Prupe.3G202800, Prupe.3G212300, Prupe.3G212800, Prupe.3G214500, Prupe.3G214600, Prupe.3G215000, Prupe.3G223400, Prupe.3G234100, Prupe.3G235100, Prupe.3G247100, Prupe.3G251900, Prupe.3G253000, Prupe.3G259800, Prupe.3G260600, Prupe.3G262200, Prupe.3G262600, Prupe.3G265200, Prupe.3G269800, Prupe.3G272800, Prupe.3G287100, Prupe.3G291600, Prupe.3G293900,
Prupe.3G294600, Prupe.3G299100, Prupe.3G299400, Prupe.3G300100, Prupe.3G310300, Prupe.3G313500, Prupe.3G315000, Prupe.4G001300, Prupe.4G002500, Prupe.4G011000, Prupe.4G012300, Prupe.4G017800, Prupe.4G019700, Prupe.4G020800, Prupe.4G023000, Prupe.4G029600, Prupe.4G033900, Prupe.4G039500, Prupe.4G043400, Prupe.4G047100, Prupe.4G048700, Prupe.4G050400, Prupe.4G053300, Prupe.4G053400, Prupe.4G055300,
Prupe.4G057000, Prupe.4G058300, Prupe.4G058700, Prupe.4G065600, Prupe.4G067000, Prupe.4G068500, Prupe.4G075600, Prupe.4G080300, Prupe.4G081500, Prupe.4G089600, Prupe.4G089900, Prupe.4G091200, Prupe.4G097600, Prupe.4G100400, Prupe.4G102900, Prupe.4G105600, Prupe.4G110700, Prupe.4G115600, Prupe.4G119300, Prupe.4G126700, Prupe.4G134600, Prupe.4G143100, Prupe.4G146900, Prupe.4G147300, Prupe.4G147900,
Prupe.4G150100, Prupe.4G155400, Prupe.4G161600, Prupe.4G164900, Prupe.4G165200, Prupe.4G171100, Prupe.4G171400, Prupe.4G174400, Prupe.4G177400, Prupe.4G178800, Prupe.4G190500, Prupe.4G190700, Prupe.4G190800, Prupe.4G191000, Prupe.4G191300, Prupe.4G192800, Prupe.4G199400, Prupe.4G199800, Prupe.4G202200, Prupe.4G207900, Prupe.4G210600, Prupe.4G211600, Prupe.4G217600, Prupe.4G218600, Prupe.4G220500,
Prupe.4G222100, Prupe.4G231300, Prupe.4G243100, Prupe.4G244800, Prupe.4G247800, Prupe.4G262500, Prupe.4G266700, Prupe.4G268200, Prupe.4G270300, Prupe.4G271000, Prupe.4G274500, Prupe.4G281600, Prupe.4G285400, Prupe.5G000300, Prupe.5G009100, Prupe.5G013800, Prupe.5G047200, Prupe.5G048500, Prupe.5G050600, Prupe.5G065400, Prupe.5G082100, Prupe.5G088800, Prupe.5G090800, Prupe.5G104900, Prupe.5G107200,
Prupe.5G115900, Prupe.5G121700, Prupe.5G124300, Prupe.5G131900, Prupe.5G132700, Prupe.5G135300, Prupe.5G137300, Prupe.5G143700, Prupe.5G149300, Prupe.5G149500, Prupe.5G152500, Prupe.5G168400, Prupe.5G170500, Prupe.5G172300, Prupe.5G173100, Prupe.5G182700, Prupe.5G183300, Prupe.5G187200, Prupe.5G187300, Prupe.5G190100, Prupe.5G190900, Prupe.5G192300, Prupe.5G197500, Prupe.5G204700, Prupe.5G207400,
Prupe.5G210200, Prupe.5G215000, Prupe.5G215300, Prupe.5G215400, Prupe.5G215500, Prupe.5G224100, Prupe.5G226800, Prupe.5G233800, Prupe.5G239600, Prupe.5G239700, Prupe.5G241100, Prupe.5G243300, Prupe.5G244900, Prupe.6G000100, Prupe.6G003000, Prupe.6G012400, Prupe.6G014600, Prupe.6G015700, Prupe.6G029700, Prupe.6G035400, Prupe.6G037000, Prupe.6G048900, Prupe.6G050200, Prupe.6G050500, Prupe.6G059700,
Prupe.6G071900, Prupe.6G078700, Prupe.6G082000, Prupe.6G082200, Prupe.6G092600, Prupe.6G097500, Prupe.6G101800, Prupe.6G104300, Prupe.6G114300, Prupe.6G120600, Prupe.6G126000, Prupe.6G129400, Prupe.6G144300, Prupe.6G144400, Prupe.6G146600, Prupe.6G148600, Prupe.6G155800, Prupe.6G171900, Prupe.6G175300, Prupe.6G179100, Prupe.6G182400, Prupe.6G183200, Prupe.6G213200, Prupe.6G216300, Prupe.6G220800,
Prupe.6G220900, Prupe.6G226500, Prupe.6G227600, Prupe.6G230900, Prupe.6G231000, Prupe.6G232600, Prupe.6G234700, Prupe.6G235900, Prupe.6G236300, Prupe.6G237600, Prupe.6G238100, Prupe.6G241800, Prupe.6G242600, Prupe.6G244200, Prupe.6G245100, Prupe.6G246600, Prupe.6G260300, Prupe.6G265500, Prupe.6G268300, Prupe.6G268600, Prupe.6G282400, Prupe.6G283400, Prupe.6G300200, Prupe.6G300300, Prupe.6G302200,
Prupe.6G302900, Prupe.6G312000, Prupe.6G312600, Prupe.6G320900, Prupe.6G321800, Prupe.6G326000, Prupe.6G326600, Prupe.6G337700, Prupe.6G337800, Prupe.6G339800, Prupe.6G340100, Prupe.6G340800, Prupe.6G341300, Prupe.6G345600, Prupe.6G350300, Prupe.6G355300, Prupe.6G356600, Prupe.6G357500, Prupe.6G357600, Prupe.7G007900, Prupe.7G010700, Prupe.7G011300, Prupe.7G013800, Prupe.7G024500, Prupe.7G039300,
Prupe.7G041600, Prupe.7G054500, Prupe.7G059700, Prupe.7G065800, Prupe.7G068100, Prupe.7G069800, Prupe.7G079000, Prupe.7G082400, Prupe.7G085600, Prupe.7G088500, Prupe.7G097300, Prupe.7G111000, Prupe.7G117700, Prupe.7G121700, Prupe.7G133200, Prupe.7G137700, Prupe.7G140600, Prupe.7G141900, Prupe.7G142000, Prupe.7G142500, Prupe.7G145200, Prupe.7G145300, Prupe.7G145400, Prupe.7G146100, Prupe.7G147800,
Prupe.7G153900, Prupe.7G154700, Prupe.7G155400, Prupe.7G160900, Prupe.7G162600, Prupe.7G168500, Prupe.7G173100, Prupe.7G178200, Prupe.7G191500, Prupe.7G199300, Prupe.7G200800, Prupe.7G202900, Prupe.7G204600, Prupe.7G208500, Prupe.7G213100, Prupe.7G223200, Prupe.7G226700, Prupe.7G227200, Prupe.7G234600, Prupe.7G236900, Prupe.7G246800, Prupe.7G248400, Prupe.7G251600, Prupe.7G252100, Prupe.7G257300,
Prupe.7G257400, Prupe.7G265300, Prupe.7G266300, Prupe.7G267500, Prupe.7G269900, Prupe.7G270100, Prupe.7G270700, Prupe.8G017900, Prupe.8G026900, Prupe.8G028500, Prupe.8G028600, Prupe.8G031200, Prupe.8G033200, Prupe.8G066900, Prupe.8G083600, Prupe.8G083700, Prupe.8G085500, Prupe.8G086200, Prupe.8G089700, Prupe.8G091100, Prupe.8G091900, Prupe.8G095700, Prupe.8G112200, Prupe.8G123000, Prupe.8G129300,
Prupe.8G137000, Prupe.8G172400, Prupe.8G178300, Prupe.8G179900, Prupe.8G180900, Prupe.8G191500, Prupe.8G195900, Prupe.8G197800, Prupe.8G198700, Prupe.8G202100, Prupe.8G204100, Prupe.8G207600, Prupe.8G216500, Prupe.8G216800, Prupe.8G218100, Prupe.8G218600, Prupe.8G218700, Prupe.8G227900, Prupe.8G241900, Prupe.8G242800, Prupe.8G249100, Prupe.8G250500, Prupe.8G261100, Prupe.8G261600, Prupe.8G263100,
Prupe.8G266900, Prupe.8G268800, Prupe.8G270700
